Protein homeostasis > ubiquitin-proteasome system > ubiquitin-fold protein deconjugation > SUMO deconjugation > peptidase (DeSI)
Aegilops tauschii, MapMan bin assignment (PLAZA 5.0)

Identifier: 19.2.3.2.5
Parent bin: Protein homeostasis > ubiquitin-proteasome system > ubiquitin-fold protein deconjugation > SUMO deconjugation

Genes assigned to this bin (2):
- AET1Gv20383900
- AET6Gv20940300
